A KEGG organism pathway
Organism: Myxococcus landrumensis (Prokaryotes > Bacteria > Myxococcota > Myxococcus)
Derived from the reference map by orthology, which does not show that the pathway is active here.
Only part of this genome's gene assignments is listed here.

## Reactions
* L-Proline => L-Prolyl-[pcp]. L-Proline + Peptidyl-carrier protein + ATP <=> L-Prolyl-[pcp] + AMP + Diphosphate (R06746, EC 6.2.1.53). Catalysed by L-proline---[L-prolyl-carrier protein] ligase: JY572_36870.
* Malonyl-CoA => Dodecanoyl-[acyl-carrier protein]. Malonyl-CoA + Acetyl-CoA <=> Dodecanoyl-[acyl-carrier protein] (R11671). Catalysed by [acyl-carrier-protein] S-malonyltransferase: fabD (JY572_00480), fabD (JY572_02840).

The pathway described above: Prodigiosin biosynthesis - Myxococcus landrumensis
KEGG pathway mlan00333
Class: Metabolism > Biosynthesis of other secondary metabolites

Prodiginines are red-pigmented natural antibiotics that are produced as secondary metabolites and have received renewed attention because of potential clinical interests. In Serratia sp. or actinomycetes such as Streptomyces coelicolor, the tripyrrole molecules of prodigiosin and undecylprodigiosin are formed by the condensation of 4-methoxy-2,2'-bipyrrole-5-carbaldehyde and either 2-methyl-3-n-amyl-pyrrole or 2-undecylpyrrole. The Serratia pig gene cluster and the Streptomyces red gene cluster responsible for these biosynthesis pathways have been identified.
